Organism: Eragrostis curvula
Source: MapMan bin assignment (PLAZA 5.0)

Genes assigned to this bin (5):
EJB05_03319, EJB05_03329, EJB05_03728, EJB05_03734, EJB05_19878

MapMan bin: RNA processing > pre-mRNA splicing > U2-type-intron-specific major spliceosome > U4/U6 small nuclear ribonucleoprotein particle (snRNP) > protein factor (PRPF31)
Identifier: 16.2.1.3.3
Parent bin: RNA processing > pre-mRNA splicing > U2-type-intron-specific major spliceosome > U4/U6 small nuclear ribonucleoprotein particle (snRNP)
